Protoporphyrin-IX biosynthesis in Asarcornis scutulata

Class: Porphyrin-containing compound metabolism. Proteins placed by automatic annotation (unreviewed entries).

Sub-pathway: coproporphyrinogen-III from 5-aminolevulinate
Step 1 of 4: porphobilinogen synthase (EC 4.2.1.24). Genes: Alad (ASASCU_R06843, A0A7K7KP19)
  2 5-aminolevulinate = porphobilinogen + 2 H2O + H(+) [RHEA:24064]
Step 2 of 4: hydroxymethylbilane synthase (EC 2.5.1.61). Genes: Hmbs (ASASCU_R00674, A0A7K7L9B7)
  4 porphobilinogen + H2O = hydroxymethylbilane + 4 NH4(+) [RHEA:13185]
Step 3 of 4: uroporphyrinogen-III synthase (EC 4.2.1.75). Genes: Uros (ASASCU_R13129, A0A7K7KSZ6)
  hydroxymethylbilane = uroporphyrinogen III + H2O [RHEA:18965]
Step 4 of 4: uroporphyrinogen decarboxylase (EC 4.1.1.37). Genes: Urod (ASASCU_R01818, A0A7K7KNR3)
  uroporphyrinogen III + 4 H(+) = coproporphyrinogen III + 4 CO2 [RHEA:19865]
  uroporphyrinogen I + 4 H(+) = coproporphyrinogen I + 4 CO2 [RHEA:31239]

Sub-pathway: protoporphyrinogen-IX from coproporphyrinogen-III (O2 route)
Step 1 of 1: coproporphyrinogen oxidase (EC 1.3.3.3). Genes: Cpox (ASASCU_R10315, A0A7K7LPF8)
  coproporphyrinogen III + O2 + 2 H(+) = protoporphyrinogen IX + 2 CO2 + 2 H2O [RHEA:18257]

Sub-pathway: protoporphyrin-IX from protoporphyrinogen-IX
Step 1 of 1: protoporphyrinogen oxidase (EC 1.3.3.4). Genes: Ppox (ASASCU_R15529, A0A7K7LHN6)
  protoporphyrinogen IX + 3 O2 = protoporphyrin IX + 3 H2O2 [RHEA:25576]
